EMBL GEMs Halomonas saccharevitans CGMCC 1 6493: Cell Envelope Biosynthesis
Organism: Halomonas saccharevitans CGMCC 1 6493
125 reactions and 44 genes.
The model file names no subsystems; reactions are grouped by the subsystem or pathway that their identifiers have in BiGG, VMH, KEGG or MetaCyc, so a group may be only a fragment of its pathway.

- Acetoacetyl-ACP + H+ + NADPH <-> (3R)-3-Hydroxyacyl-[acyl-carrier protein] + NADP+ in the cytosol. 3-oxoacyl-[acyl-carrier-protein] reductase (n-C4:0) (EC 1.1.1.100), encoded by WP_089846182.1 or WP_089846528.1 or WP_089849135.1 or WP_089849946.1 or WP_089851876.1.
- (3R)-3-Hydroxyacyl-[acyl-carrier protein] -> But-2-enoyl-[acyl-carrier protein] + H2O in the cytosol. 3-hydroxyacyl-[acyl-carrier-protein] dehydratase (n-C4:0) (EC 4.2.1.58), encoded by WP_089848204.1 or WP_089850276.1.
- But-2-enoyl-[acyl-carrier protein] + H+ + NADH -> Butyryl-ACP (n-C4:0ACP) + NAD+ in the cytosol. Enoyl-[acyl-carrier-protein] reductase (NADH) (n-C4:0) (EC 2.3.1.-), encoded by WP_089846583.1.
- Butyryl-ACP (n-C4:0ACP) + H+ + Malonyl-[acyl-carrier protein] -> 3-Oxohexanoyl-[acyl-carrier protein] + Acyl carrier protein + CO2 in the cytosol. 3-oxoacyl-[acyl-carrier-protein] synthase (n-C6:0) (EC 2.3.1.86), encoded by WP_089846184.1 or WP_089848206.1 or WP_089850365.1.
- 3-Oxohexanoyl-[acyl-carrier protein] + H+ + NADPH <-> (R)-3-Hydroxyhexanoyl-[acyl-carrier protein] + NADP+ in the cytosol. 3-oxoacyl-[acyl-carrier-protein] reductase (n-C6:0) (EC 2.3.1.86), encoded by WP_089846182.1 or WP_089846528.1 or WP_089849135.1 or WP_089849946.1 or WP_089851876.1.
- (R)-3-Hydroxyhexanoyl-[acyl-carrier protein] -> H2O + Trans-Hex-2-enoyl-[acyl-carrier protein] in the cytosol. 3-hydroxyacyl-[acyl-carrier-protein] dehydratase (n-C6:0) (EC 4.2.1.59), encoded by WP_089848204.1 or WP_089850276.1.
- H+ + NADH + Trans-Hex-2-enoyl-[acyl-carrier protein] -> Hexanoyl-ACP (n-C6:0ACP) + NAD+ in the cytosol. Enoyl-[acyl-carrier-protein] reductase (NADH) (n-C6:0) (EC 2.3.1.-), encoded by WP_089846583.1.
- H+ + Hexanoyl-ACP (n-C6:0ACP) + Malonyl-[acyl-carrier protein] -> 3-Oxooctanoyl-[acyl-carrier protein] + Acyl carrier protein + CO2 in the cytosol. 3-oxoacyl-[acyl-carrier-protein] synthase (n-C8:0) (EC 2.3.1.86), encoded by WP_089846184.1 or WP_089848206.1 or WP_089850365.1.
- 3-Oxooctanoyl-[acyl-carrier protein] + H+ + NADPH <-> (R)-3-Hydroxyoctanoyl-[acyl-carrier protein] + NADP+ in the cytosol. 3-oxoacyl-[acyl-carrier-protein] reductase (n-C8:0) (EC 2.3.1.86), encoded by WP_089846182.1 or WP_089846528.1 or WP_089849135.1 or WP_089849946.1 or WP_089851876.1.
- (R)-3-Hydroxyoctanoyl-[acyl-carrier protein] -> H2O + Trans-Oct-2-enoyl-[acyl-carrier protein] in the cytosol. 3-hydroxyacyl-[acyl-carrier-protein] dehydratase (n-C8:0) (EC 4.2.1.59), encoded by WP_089848204.1 or WP_089850276.1.
- H+ + NADH + Trans-Oct-2-enoyl-[acyl-carrier protein] -> NAD+ + Octanoyl-ACP (n-C8:0ACP) in the cytosol. Enoyl-[acyl-carrier-protein] reductase (NADH) (n-C8:0) (EC 2.3.1.-), encoded by WP_089846583.1.
- H+ + Malonyl-[acyl-carrier protein] + Octanoyl-ACP (n-C8:0ACP) -> 3-Oxodecanoyl-[acyl-carrier protein] + Acyl carrier protein + CO2 in the cytosol. 3-oxoacyl-[acyl-carrier-protein] synthase (n-C10:0) (EC 2.3.1.86), encoded by WP_089846184.1 or WP_089848206.1 or WP_089850365.1.
- 3-Oxodecanoyl-[acyl-carrier protein] + H+ + NADPH <-> (R)-3-Hydroxydecanoyl-[acyl-carrier protein] + NADP+ in the cytosol. 3-oxoacyl-[acyl-carrier-protein] reductase (n-C10:0) (EC 2.3.1.86), encoded by WP_089846182.1 or WP_089846528.1 or WP_089849135.1 or WP_089849946.1 or WP_089851876.1.
- (R)-3-Hydroxydecanoyl-[acyl-carrier protein] -> H2O + Trans-Dec-2-enoyl-[acyl-carrier protein] in the cytosol. 3-hydroxyacyl-[acyl-carrier-protein] dehydratase (n-C10:0) (EC 4.2.1.59), encoded by WP_089848204.1 or WP_089850276.1.
- H+ + NADH + Trans-Dec-2-enoyl-[acyl-carrier protein] -> Decanoyl-ACP (n-C10:0ACP) + NAD+ in the cytosol. Enoyl-[acyl-carrier-protein] reductase (NADH) (n-C10:0) (EC 2.3.1.-), encoded by WP_089846583.1.
- Decanoyl-ACP (n-C10:0ACP) + H+ + Malonyl-[acyl-carrier protein] -> 3-Oxododecanoyl-[acyl-carrier protein] + Acyl carrier protein + CO2 in the cytosol. 3-oxoacyl-[acyl-carrier-protein] synthase (n-C12:0) (EC 2.3.1.86), encoded by WP_089846184.1 or WP_089848206.1 or WP_089850365.1.
- 3-Oxododecanoyl-[acyl-carrier protein] + H+ + NADPH <-> (R)-3-Hydroxydodecanoyl-[acyl-carrier protein] + NADP+ in the cytosol. 3-oxoacyl-[acyl-carrier-protein] reductase (n-C12:0) (EC 2.3.1.86), encoded by WP_089846182.1 or WP_089846528.1 or WP_089849135.1 or WP_089849946.1 or WP_089851876.1.
- (R)-3-Hydroxydodecanoyl-[acyl-carrier protein] -> H2O + Trans-Dodec-2-enoyl-[acyl-carrier protein] in the cytosol. 3-hydroxyacyl-[acyl-carrier-protein] dehydratase (n-C12:0) (EC 4.2.1.59), encoded by WP_089848204.1 or WP_089850276.1.
- H+ + NADH + Trans-Dodec-2-enoyl-[acyl-carrier protein] -> Dodecanoyl-ACP (n-C12:0ACP) + NAD+ in the cytosol. Enoyl-[acyl-carrier-protein] reductase (NADH) (n-C12:0) (EC 2.3.1.-), encoded by WP_089846583.1.
- Dodecanoyl-ACP (n-C12:0ACP) + H+ + Malonyl-[acyl-carrier protein] -> 3-Oxotetradecanoyl-[acyl-carrier protein] + Acyl carrier protein + CO2 in the cytosol. 3-oxoacyl-[acyl-carrier-protein] synthase (n-C14:0) (EC 2.3.1.86), encoded by WP_089846184.1 or WP_089848206.1 or WP_089850365.1.
- 3-Oxotetradecanoyl-[acyl-carrier protein] + H+ + NADPH <-> (R)-3-Hydroxytetradecanoyl-[acyl-carrier protein] + NADP+ in the cytosol. 3-oxoacyl-[acyl-carrier-protein] reductase (n-C14:0) (EC 2.3.1.86), encoded by WP_089846182.1 or WP_089846528.1 or WP_089849135.1 or WP_089849946.1 or WP_089851876.1.
- (R)-3-Hydroxytetradecanoyl-[acyl-carrier protein] -> H2O + Trans-Tetradec-2-enoyl-[acyl-carrier protein] in the cytosol. 3-hydroxyacyl-[acyl-carrier-protein] dehydratase (n-C14:0) (EC 4.2.1.59), encoded by WP_089848204.1 or WP_089850276.1.
- H+ + NADH + Trans-Tetradec-2-enoyl-[acyl-carrier protein] -> Myristoyl-ACP (n-C14:0ACP) + NAD+ in the cytosol. Enoyl-[acyl-carrier-protein] reductase (NADH) (n-C14:0) (EC 2.3.1.-), encoded by WP_089846583.1.
- H+ + Malonyl-[acyl-carrier protein] + Myristoyl-ACP (n-C14:0ACP) -> 3-Oxohexadecanoyl-[acyl-carrier protein] + Acyl carrier protein + CO2 in the cytosol. 3-oxoacyl-[acyl-carrier-protein] synthase (n-C16:0) (EC 2.3.1.86), encoded by WP_089846184.1 or WP_089848206.1 or WP_089850365.1.
- 3-Oxohexadecanoyl-[acyl-carrier protein] + H+ + NADPH <-> R-3-hydroxypalmitoyl-[acyl-carrier protein] + NADP+ in the cytosol. 3-oxoacyl-[acyl-carrier-protein] reductase (n-C16:0) (EC 2.3.1.86), encoded by WP_089846182.1 or WP_089846528.1 or WP_089849135.1 or WP_089849946.1 or WP_089851876.1.
- R-3-hydroxypalmitoyl-[acyl-carrier protein] -> H2O + Trans-Hexadec-2-enoyl-[acyl-carrier protein] in the cytosol. 3-hydroxyacyl-[acyl-carrier-protein] dehydratase (n-C16:0) (EC 4.2.1.59), encoded by WP_089848204.1 or WP_089850276.1.
- H+ + NADH + Trans-Hexadec-2-enoyl-[acyl-carrier protein] -> NAD+ + Palmitoyl-ACP (n-C16:0ACP) in the cytosol. Enoyl-[acyl-carrier-protein] reductase (NADH) (n-C16:0) (EC 1.3.1.9), encoded by WP_089846583.1.
- H+ + Malonyl-[acyl-carrier protein] + Palmitoyl-ACP (n-C16:0ACP) -> 3-Oxooctadecanoyl-[acyl-carrier protein] + Acyl carrier protein + CO2 in the cytosol. 3-oxoacyl-[acyl-carrier-protein] synthase (n-C18:0) (EC 2.3.1.41), encoded by WP_089846184.1 or WP_089848206.1 or WP_089850365.1.
- 3-Oxooctadecanoyl-[acyl-carrier protein] + H+ + NADPH <-> (R)-3-Hydroxyoctadecanoyl-[acyl-carrier protein] + NADP+ in the cytosol. 3-oxoacyl-[acyl-carrier-protein] reductase (n-C18:0) (EC 1.1.1.100), encoded by WP_089846182.1 or WP_089846528.1 or WP_089849135.1 or WP_089849946.1 or WP_089851876.1.
- (R)-3-Hydroxyoctadecanoyl-[acyl-carrier protein] -> H2O + Trans-octadec-2-enoyl-[acyl-carrier protein] in the cytosol. 3-hydroxyacyl-[acyl-carrier-protein] dehydratase (n-C18:0) (EC 4.2.1.61), encoded by WP_089848204.1 or WP_089850276.1.
- H+ + NADH + Trans-octadec-2-enoyl-[acyl-carrier protein] -> NAD+ + Octadecanoyl-ACP (n-C18:0ACP) in the cytosol. Enoyl-[acyl-carrier-protein] reductase (NADH) (n-C18:0) (EC 1.3.1.9), encoded by WP_089846583.1.
- H+ + NADPH + Trans-octadec-2-enoyl-[acyl-carrier protein] -> NADP+ + Octadecanoyl-ACP (n-C18:0ACP) in the cytosol. Enoyl-[acyl-carrier-protein] reductase (NADPH) (n-C18:0) (EC 1.3.1.10), encoded by WP_089846583.1.
- Acyl carrier protein + ATP + Tetradecanoate (n-C14:0) -> AMP + Myristoyl-ACP (n-C14:0ACP) + Diphosphate in the cytosol. Acyl-[acyl-carrier-protein] synthetase (n-C14:0) (EC 6.2.1.20), encoded by WP_089846530.1 or WP_089849932.1.
- H2O + Myristoyl-ACP (n-C14:0ACP) -> Acyl carrier protein + H+ + Tetradecanoate (n-C14:0) in the cytosol. Fatty-acyl-ACP hydrolase (EC 3.1.2.14), encoded by WP_089848965.1.
- Acyl carrier protein + ATP + Tetradecenoate (n-C14:1) -> AMP + Diphosphate + Cis-tetradec-7-enoyl-[acyl-carrier protein] (n-C14:1) in the cytosol. Acyl-[acyl-carrier-protein] synthetase  (n-C14:1) (EC 6.2.1.20), encoded by WP_089846530.1 or WP_089849932.1.
- H+ + Malonyl-[acyl-carrier protein] + Cis-tetradec-7-enoyl-[acyl-carrier protein] (n-C14:1) -> 3-oxo-cis-palm-9-eoyl-[acyl-carrier protein] + Acyl carrier protein + CO2 in the cytosol. 3-oxoacyl-[acyl-carrier-protein] synthase (n-C16:1) (EC 2.3.1.41), encoded by WP_089848206.1 or WP_089850365.1.
- 3-oxo-cis-palm-9-eoyl-[acyl-carrier protein] + H+ + NADPH -> (R)-3-hydroxy-cis-palm-9-eoyl-[acyl-carrier protein] + NADP+ in the cytosol. 3-oxoacyl-[acyl-carrier-protein] reductase (n-C16:1) (EC 1.1.1.100), encoded by WP_089846182.1 or WP_089846528.1 or WP_089849135.1 or WP_089849946.1 or WP_089851876.1.
- (R)-3-hydroxy-cis-palm-9-eoyl-[acyl-carrier protein] -> H2O + Trans-3-cis-9-palmitoleoyl-[acyl-carrier protein] in the cytosol. 3-hydroxyacyl-[acyl-carrier-protein] dehydratase (n-C16:1) (EC 4.2.1.61), encoded by WP_089848204.1 or WP_089850276.1.
- H+ + NADH + Trans-3-cis-9-palmitoleoyl-[acyl-carrier protein] -> Cis-hexadec-9-enoyl-[acyl-carrier protein] (n-C16:1) + NAD+ in the cytosol. Enoyl-[acyl-carrier-protein] reductase (NADH) (n-C16:1) (EC 1.3.1.9), encoded by WP_089846583.1.
- H+ + Cis-hexadec-9-enoyl-[acyl-carrier protein] (n-C16:1) + Malonyl-[acyl-carrier protein] -> 3-oxo-cis-vacc-11-enoyl-[acyl-carrier protein] + Acyl carrier protein + CO2 in the cytosol. 3-oxoacyl-[acyl-carrier-protein] synthase (n-C18:1) (EC 2.3.1.179), encoded by WP_089846184.1 or WP_089848206.1 or WP_089850365.1.
- 3-oxo-cis-vacc-11-enoyl-[acyl-carrier protein] + H+ + NADPH -> (R)-3-hydroxy-cis-vacc-11-enoyl-[acyl-carrier protein] + NADP+ in the cytosol. 3-oxoacyl-[acyl-carrier-protein] reductase (n-C18:1) (EC 1.1.1.100), encoded by WP_089846182.1 or WP_089846528.1 or WP_089849135.1 or WP_089849946.1 or WP_089851876.1.
- (R)-3-hydroxy-cis-vacc-11-enoyl-[acyl-carrier protein] -> H2O + Trans-3-cis-11-vacceoyl-[acyl-carrier protein] in the cytosol. 3-hydroxyacyl-[acyl-carrier-protein] dehydratase (n-C18:1) (EC 4.2.1.61), encoded by WP_089848204.1 or WP_089850276.1.
- H+ + NADH + Trans-3-cis-11-vacceoyl-[acyl-carrier protein] -> NAD+ + Cis-octadec-11-enoyl-[acyl-carrier protein] (n-C18:1) in the cytosol. Enoyl-[acyl-carrier-protein] reductase (NADH) (n-C18:1) (EC 1.3.1.9), encoded by WP_089846583.1.
- H+ + NADPH + Trans-3-cis-11-vacceoyl-[acyl-carrier protein] -> NADP+ + Cis-octadec-11-enoyl-[acyl-carrier protein] (n-C18:1) in the cytosol. Enoyl-[acyl-carrier-protein] reductase (NADPH) (n-C18:1) (EC 1.3.1.10), encoded by WP_089846583.1.
- Acyl carrier protein + ATP + Hexadecanoate (n-C16:0) -> AMP + Palmitoyl-ACP (n-C16:0ACP) + Diphosphate in the cytosol. Acyl-[acyl-carrier-protein] synthetase  (n-C16:0) (EC 6.2.1.20), encoded by WP_089846530.1 or WP_089849932.1.
- H2O + Palmitoyl-ACP (n-C16:0ACP) -> Acyl carrier protein + H+ + Hexadecanoate (n-C16:0) in the cytosol. Fatty-acyl-ACP hydrolase (EC 3.1.2.14), encoded by WP_089848965.1.
- Acyl carrier protein + ATP + Hexadecenoate (n-C16:1) -> AMP + Cis-hexadec-9-enoyl-[acyl-carrier protein] (n-C16:1) + Diphosphate in the cytosol. Acyl-[acyl-carrier-protein] synthetase  (n-C16:1), encoded by WP_089846530.1 or WP_089849932.1.
- H2O + Cis-hexadec-9-enoyl-[acyl-carrier protein] (n-C16:1) -> Acyl carrier protein + H+ + Hexadecenoate (n-C16:1) in the cytosol. Fatty-acyl-ACP hydrolase (EC 3.1.2.14), encoded by WP_089848965.1.
- Acyl carrier protein + ATP + Octadecenoate (n-C18:1) -> AMP + Cis-octadec-11-enoyl-[acyl-carrier protein] (n-C18:1) + Diphosphate in the cytosol. Acyl-[acyl-carrier-protein] synthetase  (n-C18:1), encoded by WP_089846530.1 or WP_089849932.1.
- Acyl carrier protein + ATP + Octadecanoate (n-C18:0) -> AMP + Octadecanoyl-ACP (n-C18:0ACP) + Diphosphate in the cytosol. Acyl-[acyl-carrier-protein] synthetase  (n-C18:0) (EC 6.2.1.20), encoded by WP_089846530.1 or WP_089849932.1.
- Acyl carrier protein + ATP + Dodecanoate (n-C12:0) -> AMP + Dodecanoyl-ACP (n-C12:0ACP) + Diphosphate in the cytosol. Acyl-[acyl-carrier-protein] synthetase  (n-C12:0) (EC 6.2.1.), encoded by WP_089846530.1 or WP_089849932.1.
- Dodecanoyl-ACP (n-C12:0ACP) + H2O -> Acyl carrier protein + Dodecanoate (n-C12:0) + H+ in the cytosol. Fatty-acyl-ACP hydrolase (EC 3.1.2.21), encoded by WP_089848965.1.
- Acyl carrier protein + ATP + Decanoate (n-C10:0) -> AMP + Decanoyl-ACP (n-C10:0ACP) + Diphosphate in the cytosol. Acyl-[acyl-carrier-protein] synthetase  (n-C10:0) (EC 6.2.1.20), encoded by WP_089846530.1 or WP_089849932.1.
- Decanoyl-ACP (n-C10:0ACP) + H2O -> Acyl carrier protein + Decanoate (n-C10:0) + H+ in the cytosol. Fatty-acyl-ACP hydrolase (EC 3.1.2.21), encoded by WP_089848965.1.
- Acyl carrier protein + ATP + Octanoate (n-C8:0) -> AMP + Octanoyl-ACP (n-C8:0ACP) + Diphosphate in the cytosol. Acyl-[acyl-carrier-protein] synthetase  (n-C8:0) (EC 6.2.1.), encoded by WP_089846530.1 or WP_089849932.1.
- H2O + Octanoyl-ACP (n-C8:0ACP) -> Acyl carrier protein + H+ + Octanoate (n-C8:0) in the cytosol. Fatty-acyl-ACP hydrolase (EC 3.1.2.21), encoded by WP_089848965.1.
- H+ + NADPH + Trans-3-cis-9-palmitoleoyl-[acyl-carrier protein] -> Cis-hexadec-9-enoyl-[acyl-carrier protein] (n-C16:1) + NADP+ in the cytosol. Enoyl-[acyl-carrier-protein] reductase (NADPH) (n-C16:1) (EC 1.3.1.10), encoded by WP_089846583.1.
- H2O + Cis-tetradec-7-enoyl-[acyl-carrier protein] (n-C14:1) -> Acyl carrier protein + H+ + Tetradecenoate (n-C14:1) in the cytosol. Fatty-acyl-ACP hydrolase (EC 3.1.2.14), encoded by WP_089848965.1.
- H+ + NADPH + Trans-Hexadec-2-enoyl-[acyl-carrier protein] -> NADP+ + Palmitoyl-ACP (n-C16:0ACP) in the cytosol. Enoyl-[acyl-carrier-protein] reductase (NADPH) (n-C16:0) (EC 1.3.1.10), encoded by WP_089846583.1.
- H+ + NADPH + Trans-Tetradec-2-enoyl-[acyl-carrier protein] -> Myristoyl-ACP (n-C14:0ACP) + NADP+ in the cytosol. Enoyl-[acyl-carrier-protein] reductase (NADPH) (n-C14:0) (EC 2.3.1.86), encoded by WP_089846583.1.
- H+ + NADPH + Trans-Dodec-2-enoyl-[acyl-carrier protein] -> Dodecanoyl-ACP (n-C12:0ACP) + NADP+ in the cytosol. Enoyl-[acyl-carrier-protein] reductase (NADPH) (n-C12:0) (EC 2.3.1.86), encoded by WP_089846583.1.
- H+ + NADPH + Trans-Dec-2-enoyl-[acyl-carrier protein] -> Decanoyl-ACP (n-C10:0ACP) + NADP+ in the cytosol. Enoyl-[acyl-carrier-protein] reductase (NADPH) (n-C10:0) (EC 2.3.1.86), encoded by WP_089846583.1.
- Trans-Dec-2-enoyl-[acyl-carrier protein] <-> Cis-dec-3-enoyl-[acyl-carrier protein] (n-C10:1) in the cytosol. Trans-2-decenoyl-ACP isomerase, encoded by WP_089848204.1.
- Cis-dec-3-enoyl-[acyl-carrier protein] (n-C10:1) + H+ + Malonyl-[acyl-carrier protein] -> 3-oxo-cis-dodec-5-enoyl-[acyl-carrier protein] + Acyl carrier protein + CO2 in the cytosol. 3-oxoacyl-[acyl-carrier-protein] synthase (n-C12:1) (EC 2.3.1.41), encoded by WP_089848206.1 or WP_089850365.1.
- 3-oxo-cis-dodec-5-enoyl-[acyl-carrier protein] + H+ + NADPH -> (R)-3-hydroxy-cis-dodec-5-enoyl-[acyl-carrier protein] + NADP+ in the cytosol. 3-oxoacyl-[acyl-carrier-protein] reductase (n-C12:1) (EC 1.1.1.100), encoded by WP_089846182.1 or WP_089846528.1 or WP_089849135.1 or WP_089849946.1 or WP_089851876.1.
- (R)-3-hydroxy-cis-dodec-5-enoyl-[acyl-carrier protein] -> H2O + Trans-3-cis-5-dodecenoyl-[acyl-carrier protein] in the cytosol. 3-hydroxyacyl-[acyl-carrier-protein] dehydratase (n-C12:1) (EC 4.2.1.61), encoded by WP_089848204.1 or WP_089850276.1.
- H+ + NADH + Trans-3-cis-5-dodecenoyl-[acyl-carrier protein] -> Cis-dodec-5-enoyl-[acyl-carrier protein] (n-C12:1) + NAD+ in the cytosol. Enoyl-[acyl-carrier-protein] reductase (NADH) (n-C12:1) (EC 1.3.1.9), encoded by WP_089846583.1.
- Cis-dodec-5-enoyl-[acyl-carrier protein] (n-C12:1) + H+ + Malonyl-[acyl-carrier protein] -> 3-oxo-cis-myristol-7-eoyl-[acyl-carrier protein] + Acyl carrier protein + CO2 in the cytosol. 3-oxoacyl-[acyl-carrier-protein] synthase (n-C14:1) (EC 2.3.1.41), encoded by WP_089848206.1 or WP_089850365.1.
- 3-oxo-cis-myristol-7-eoyl-[acyl-carrier protein] + H+ + NADPH -> (R)-3-hydroxy-cis-myristol-7-eoyl-[acyl-carrier protein] + NADP+ in the cytosol. 3-oxoacyl-[acyl-carrier-protein] reductase (n-C14:1) (EC 1.1.1.100), encoded by WP_089846182.1 or WP_089846528.1 or WP_089849135.1 or WP_089849946.1 or WP_089851876.1.
- (R)-3-hydroxy-cis-myristol-7-eoyl-[acyl-carrier protein] -> H2O + Trans-3-cis-7-myristoleoyl-[acyl-carrier protein] in the cytosol. 3-hydroxyacyl-[acyl-carrier-protein] dehydratase (n-C14:1) (EC 4.2.1.61), encoded by WP_089848204.1 or WP_089850276.1.
- H+ + NADH + Trans-3-cis-7-myristoleoyl-[acyl-carrier protein] -> NAD+ + Cis-tetradec-7-enoyl-[acyl-carrier protein] (n-C14:1) in the cytosol. Enoyl-[acyl-carrier-protein] reductase (NADH) (n-C14:1) (EC 1.3.1.9), encoded by WP_089846583.1.
- H+ + NADPH + Trans-3-cis-7-myristoleoyl-[acyl-carrier protein] -> NADP+ + Cis-tetradec-7-enoyl-[acyl-carrier protein] (n-C14:1) in the cytosol. Enoyl-[acyl-carrier-protein] reductase (NADPH) (n-C14:1) (EC 1.3.1.10), encoded by WP_089846583.1.
- H+ + NADPH + Trans-3-cis-5-dodecenoyl-[acyl-carrier protein] -> Cis-dodec-5-enoyl-[acyl-carrier protein] (n-C12:1) + NADP+ in the cytosol. Enoyl-[acyl-carrier-protein] reductase (NADPH) (n-C12:1) (EC 1.3.1.10), encoded by WP_089846583.1.
- H+ + NADPH + Trans-Oct-2-enoyl-[acyl-carrier protein] -> NADP+ + Octanoyl-ACP (n-C8:0ACP) in the cytosol. Enoyl-[acyl-carrier-protein] reductase (NADPH) (n-C8:0) (EC 2.3.1.86), encoded by WP_089846583.1.
- H+ + NADPH + Trans-Hex-2-enoyl-[acyl-carrier protein] -> Hexanoyl-ACP (n-C6:0ACP) + NADP+ in the cytosol. Enoyl-[acyl-carrier-protein] reductase (NADPH) (n-C6:0) (EC 2.3.1.86), encoded by WP_089846583.1.
- But-2-enoyl-[acyl-carrier protein] + H+ + NADPH -> Butyryl-ACP (n-C4:0ACP) + NADP+ in the cytosol. Enoyl-[acyl-carrier-protein] reductase (NADPH) (n-C4:0) (EC 2.3.1.86), encoded by WP_089846583.1.
- 2 D-Alanine + ATP <-> ADP + D-Alanyl-D-alanine + H+ + Phosphate in the cytosol. D-alanine-D-alanine ligase (reversible) (EC 6.3.2.4), encoded by WP_089846125.1.
- D-Alanyl-D-alanine + ATP + UDP-N-acetylmuramoyl-L-alanyl-D-gamma-glutamyl-meso-2,6-diaminopimelate -> ADP + H+ + Phosphate + UDP-N-acetylmuramoyl-L-alanyl-D-glutamyl-meso-2,6-diaminopimeloyl-D-alanyl-D-alanine in the cytosol. UDP-N-acetylmuramoyl-L-alanyl-D-glutamyl-meso-2,6-diaminopimeloyl-D-alanyl-D-alanine synthetase (EC 6.3.2.10), encoded by WP_089846113.1.
- Undecaprenyl phosphate + UDP-N-acetylmuramoyl-L-alanyl-D-glutamyl-meso-2,6-diaminopimeloyl-D-alanyl-D-alanine -> Undecaprenyl-diphospho-N-acetylmuramoyl-L-alanyl-D-glutamyl-meso-2,6-diaminopimeloyl-D-alanyl-D-alanine + UMP in the cytosol. Phospho-N-acetylmuramoyl-pentapeptide-transferase (meso-2,6-diaminopimelate) (EC 2.7.8.13), encoded by WP_089846115.1.
- UDP-N-acetyl-D-glucosamine + Undecaprenyl-diphospho-N-acetylmuramoyl-L-alanyl-D-glutamyl-meso-2,6-diaminopimeloyl-D-alanyl-D-alanine -> H+ + Undecaprenyl-diphospho-N-acetylmuramoyl-(N-acetylglucosamine)-L-ala-D-glu-meso-2,6-diaminopimeloyl-D-ala-D-ala + UDP in the cytosol. UDP-N-acetylglucosamine-N-acetylmuramyl-(pentapeptide)pyrophosphoryl-undecaprenol N-acetylglucosamine transferase (EC 2.4.1.227), encoded by WP_089846121.1.
- ATP [cytosol] + CoA [cytosol] + Decanoate (n-C10:0) [periplasm] + H+ [periplasm] -> AMP [cytosol] + Decanoyl-CoA (n-C10:0CoA) [cytosol] + H+ [cytosol] + Diphosphate [cytosol]. Fatty-acid-CoA ligase (decanoate transport via vectoral Co-A coupling), encoded by WP_089850361.1 or WP_089850867.1 or WP_089852035.1.
- Decanoyl-CoA (n-C10:0CoA) + H2O -> CoA + Decanoate (n-C10:0) + H+ in the cytosol. Fatty-acid-CoA thioesterase (decanoate) (EC 3.1.2.2), encoded by WP_089847337.1.
- ATP [cytosol] + CoA [cytosol] + Dodecanoate (n-C12:0) [periplasm] + H+ [periplasm] -> AMP [cytosol] + Dodecanoyl-CoA (n-C12:0CoA) [cytosol] + H+ [cytosol] + Diphosphate [cytosol]. Fatty-acid-CoA ligase (dodecanoate transport via vectoral Co-A coupling), encoded by WP_089850361.1 or WP_089850867.1 or WP_089852035.1.
- Dodecanoyl-CoA (n-C12:0CoA) + H2O -> CoA + Dodecanoate (n-C12:0) + H+ in the cytosol. Fatty-acid-CoA thioesterase (dodecanoate) (EC 3.1.2.2), encoded by WP_089847337.1.
- ATP [cytosol] + CoA [cytosol] + H+ [periplasm] + Tetradecanoate (n-C14:0) [periplasm] -> AMP [cytosol] + H+ [cytosol] + Diphosphate [cytosol] + Tetradecanoyl-CoA (n-C14:0CoA) [cytosol]. Fatty-acid-CoA ligase (tetradecanoate transport via vectoral Co-A coupling), encoded by WP_089850361.1 or WP_089850867.1 or WP_089852035.1.
- H2O + Tetradecanoyl-CoA (n-C14:0CoA) -> CoA + H+ + Tetradecanoate (n-C14:0) in the cytosol. Fatty-acid-CoA thioesterase (tetradecanoate) (EC 3.1.2.2), encoded by WP_089847337.1 or WP_089850725.1.
- ATP [cytosol] + CoA [cytosol] + H+ [periplasm] + Tetradecenoate (n-C14:1) [periplasm] -> AMP [cytosol] + H+ [cytosol] + Diphosphate [cytosol] + Tetradecenoyl-CoA (n-C14:1CoA) [cytosol]. Fatty-acid-CoA ligase (tetradecenoate transport via vectoral Co-A coupling), encoded by WP_089850361.1 or WP_089850867.1 or WP_089852035.1.
- H2O + Tetradecenoyl-CoA (n-C14:1CoA) -> CoA + H+ + Tetradecenoate (n-C14:1) in the cytosol. Fatty-acid-CoA thioesterase (tetradecenoate), encoded by WP_089847337.1.
- ATP [cytosol] + CoA [cytosol] + H+ [periplasm] + Hexadecanoate (n-C16:0) [periplasm] -> AMP [cytosol] + H+ [cytosol] + Palmitoyl-CoA (n-C16:0CoA) [cytosol] + Diphosphate [cytosol]. Fatty-acid-CoA ligase (hexadecanoate transport via vectoral Co-A coupling), encoded by WP_089850361.1 or WP_089850867.1 or WP_089852035.1.
- H2O + Palmitoyl-CoA (n-C16:0CoA) -> CoA + H+ + Hexadecanoate (n-C16:0) in the cytosol. Fatty-acid-CoA thioesterase (hexadecanoate) (EC 3.1.2.22), encoded by WP_089847337.1 or WP_089850725.1.
- ATP [cytosol] + CoA [cytosol] + H+ [periplasm] + Hexadecenoate (n-C16:1) [periplasm] -> AMP [cytosol] + H+ [cytosol] + Hexadecenoyl-CoA (n-C16:1CoA) [cytosol] + Diphosphate [cytosol]. Fatty-acid-CoA ligase (hexadecenoate transport via vectoral Co-A coupling), encoded by WP_089850361.1 or WP_089850867.1 or WP_089852035.1.
- H2O + Hexadecenoyl-CoA (n-C16:1CoA) -> CoA + H+ + Hexadecenoate (n-C16:1) in the cytosol. Fatty-acid-CoA thioesterase (hexadecenoate), encoded by WP_089847337.1 or WP_089850725.1.
- ATP [cytosol] + CoA [cytosol] + H+ [periplasm] + Octadecanoate (n-C18:0) [periplasm] -> AMP [cytosol] + H+ [cytosol] + Diphosphate [cytosol] + Stearoyl-CoA (n-C18:0CoA) [cytosol]. Fatty-acid-CoA ligase (octadecanoate transport via vectoral Co-A coupling), encoded by WP_089850361.1 or WP_089850867.1 or WP_089852035.1.
- H2O + Stearoyl-CoA (n-C18:0CoA) -> CoA + H+ + Octadecanoate (n-C18:0) in the cytosol. Fatty-acid-CoA thioesterase (octadecanoate) (EC 3.1.2.2), encoded by WP_089847337.1.
- ATP [cytosol] + CoA [cytosol] + H+ [periplasm] + Octadecenoate (n-C18:1) [periplasm] -> AMP [cytosol] + H+ [cytosol] + Octadecenoyl-CoA (n-C18:1CoA) [cytosol] + Diphosphate [cytosol]. Fatty-acid-CoA ligase (octadecenoate transport via vectoral Co-A coupling), encoded by WP_089850361.1 or WP_089850867.1 or WP_089852035.1.
- H2O + Octadecenoyl-CoA (n-C18:1CoA) -> CoA + H+ + Octadecenoate (n-C18:1) in the cytosol. Fatty-acid-CoA thioesterase (octadecenoate), encoded by WP_089847337.1.
- ATP [cytosol] + CoA [cytosol] + H+ [periplasm] + Hexanoate (n-C6:0) [periplasm] -> AMP [cytosol] + H+ [cytosol] + Hexanoyl-CoA (n-C6:0CoA) [cytosol] + Diphosphate [cytosol]. Fatty-acid-CoA ligase (hexanoate transport via vectoral Co-A coupling), encoded by WP_089850361.1 or WP_089850867.1 or WP_089852035.1.
- H2O + Hexanoyl-CoA (n-C6:0CoA) -> CoA + H+ + Hexanoate (n-C6:0) in the cytosol. Fatty-acid-CoA thioesterase (hexanoate), encoded by WP_089847337.1.
- ATP [cytosol] + CoA [cytosol] + H+ [periplasm] + Octanoate (n-C8:0) [periplasm] -> AMP [cytosol] + H+ [cytosol] + Octanoyl-CoA (n-C8:0CoA) [cytosol] + Diphosphate [cytosol]. Fatty-acid-CoA ligase (octanoate transport via vectoral Co-A coupling), encoded by WP_089850361.1 or WP_089850867.1 or WP_089852035.1.
- H2O + Octanoyl-CoA (n-C8:0CoA) -> CoA + H+ + Octanoate (n-C8:0) in the cytosol. Fatty-acid-CoA thioesterase (octanoate), encoded by WP_089847337.1.
- Acetyl-CoA + D-Glucosamine 1-phosphate -> N-Acetyl-D-glucosamine 1-phosphate + CoA + H+ in the cytosol. Glucosamine-1-phosphate N-acetyltransferase (EC 2.3.1.157), encoded by WP_089849228.1.
- N-Acetyl-D-glucosamine 1-phosphate + H+ + UTP -> Diphosphate + UDP-N-acetyl-D-glucosamine in the cytosol. UDP-N-acetylglucosamine diphosphorylase (EC 2.7.7.23), encoded by WP_089849228.1.
- Phosphoenolpyruvate + UDP-N-acetyl-D-glucosamine -> Phosphate + UDP-N-acetyl-3-O-(1-carboxyvinyl)-D-glucosamine in the cytosol. UDP-N-acetylglucosamine 1-carboxyvinyltransferase (EC 2.5.1.7), encoded by WP_089846069.1.
- H+ + NADPH + UDP-N-acetyl-3-O-(1-carboxyvinyl)-D-glucosamine -> NADP+ + UDP-N-acetylmuramate in the cytosol. UDP-N-acetylenolpyruvoylglucosamine reductase (EC 1.3.1.98), encoded by WP_089846163.1.
- L-Alanine + ATP + UDP-N-acetylmuramate -> ADP + H+ + Phosphate + UDP-N-acetylmuramoyl-L-alanine in the cytosol. UDP-N-acetylmuramoyl-L-alanine synthetase (EC 6.3.2.8), encoded by WP_089846123.1.
- ATP + D-Glutamate + UDP-N-acetylmuramoyl-L-alanine -> ADP + H+ + Phosphate + UDP-N-acetylmuramoyl-L-alanyl-D-glutamate in the cytosol. UDP-N-acetylmuramoyl-L-alanyl-D-glutamate synthetase (EC 6.3.2.9), encoded by WP_089846117.1.
- Meso-2,6-Diaminoheptanedioate + ATP + UDP-N-acetylmuramoyl-L-alanyl-D-glutamate -> ADP + H+ + Phosphate + UDP-N-acetylmuramoyl-L-alanyl-D-gamma-glutamyl-meso-2,6-diaminopimelate in the cytosol. UDP-N-acetylmuramoyl-L-alanyl-D-glutamyl-meso-2,6-diaminopimelate synthetase (EC 6.3.2.13), encoded by WP_089846110.1.
- D-Glucose 1-phosphate + H+ + UTP -> Diphosphate + UDPglucose in the cytosol. UTP-glucose-1-phosphate uridylyltransferase (irreversible) (EC 2.7.7.9), encoded by WP_089851143.1.
- H2O + 2 NAD+ + UDPglucose -> 3 H+ + 2 NADH + UDP-D-glucuronate in the cytosol. UDPglucose 6-dehydrogenase (EC 1.1.1.22), encoded by WP_089850148.1 or WP_089851144.1.
- D-Fructose 6-phosphate + L-Glutamine -> D-Glucosamine 6-phosphate + L-Glutamate in the cytosol. Glutamine-fructose-6-phosphate transaminase (EC 2.6.1.16), encoded by WP_089849226.1.
- D-Glucosamine 1-phosphate <-> D-Glucosamine 6-phosphate in the cytosol. Phosphoglucosamine mutase (EC 5.4.2.10), encoded by WP_089847551.1.
- D-Glutamate <-> L-Glutamate in the cytosol. Glutamate racemase (EC 5.1.1.3), encoded by WP_089847881.1.
- GDP + H+ + D-Mannose 1-phosphate -> GDP-D-mannose + Phosphate in the cytosol. Mannose-1-phosphate guanylyltransferase (GDP) (EC 2.7.7.22), encoded by WP_089850169.1 or WP_089851933.1.
- GDP-D-mannose + H2O -> GDP + H+ + D-Mannose in the cytosol. GDP-mannose mannosyl hydrolase, encoded by WP_089850217.1.
- H2O + Two disacharide linked murein units, pentapeptide crosslinked tetrapeptide (A2pm->D-ala) (middle of chain) -> D-Alanine + Two disacharide linked murein units, tetrapeptide corsslinked tetrapeptide (A2pm->D-ala) (middle of chain) in the extracellular space. Murein D,D-carboxypeptidase (murein5px4p) (periplasm) (EC 3.4.16.4), encoded by WP_089846498.1.
- H2O + Three disacharide linked murein units (pentapeptide crosslinked tetrapeptide (A2pm->D-ala) tetrapeptide corsslinked tetrapeptide (A2pm->D-ala)) (middle of chain) -> D-Alanine + Three disacharide linked murein units (tetrapeptide crosslinked tetrapeptide (A2pm->D-ala) & tetrapeptide corsslinked tetrapeptide (A2pm->D-ala)) (middle of chain) in the extracellular space. Murein D,D-carboxypeptidase (murein5px4px4p) (periplasm) (EC 3.4.16.4), encoded by WP_089846498.1.
- H2O + Two linked disacharide pentapeptide murein units (uncrosslinked, middle of chain) -> D-Alanine + Two linked disacharide pentapeptide and tetrapeptide murein units (uncrosslinked, middle of chain) in the extracellular space. Murein D,D-carboxypeptidase (murein5p5p) (periplasm) (EC 3.4.16.4), encoded by WP_089846498.1.
- H2O + Two linked disacharide pentapeptide and tetrapeptide murein units (uncrosslinked, middle of chain) -> D-Alanine + Two linked disacharide tetrapeptide murein units (uncrosslinked, middle of chain) in the extracellular space. Murein D,D-carboxypeptidase (murein5p4p) (periplasm) (EC 3.4.16.4), encoded by WP_089846498.1.
- H2O + Two linked disacharide pentapeptide and tripeptide murein units (uncrosslinked, middle of chain) -> D-Alanine + Two linked disacharide tetrapeptide and tripeptide murein units (uncrosslinked, middle of chain) in the extracellular space. Murein D,D-carboxypeptidase (murein5p3p) (periplasm) (EC 3.4.16.4), encoded by WP_089846498.1.
- H2O + 1D-myo-Inositol 1-phosphate -> Myo-Inositol + Phosphate in the cytosol. Myo-inositol 1-phosphatase (EC 3.1.3.25), encoded by WP_089848795.1 or WP_089850047.1.
- H2O + 0.02 Phosphatidylglycerol (Ecoli) -> H+ + 0.36 Hexadecanoate (n-C16:0) + 0.07 Hexadecenoate (n-C16:1) + 0.5 Octadecenoate (n-C18:1) + 0.02 Tetradecanoate (n-C14:0) + 0.05 Tetradecenoate (n-C14:1) + 0.02 Acyl-glycerophosphoglycerol (E.coli) in the cytosol. Phospholipase A (phosphatidylglycerol), encoded by WP_089850964.1.
- H2O + 0.02 Acyl-glycerophosphoglycerol (E.coli) -> Glycerophosphoglycerol + H+ + 0.36 Hexadecanoate (n-C16:0) + 0.07 Hexadecenoate (n-C16:1) + 0.5 Octadecenoate (n-C18:1) + 0.02 Tetradecanoate (n-C14:0) + 0.05 Tetradecenoate (n-C14:1) in the cytosol. Lysophospholipase L (acyl-glycerophosphoglycerol), no gene assigned.
- H2O + Undecaprenyl diphosphate -> H+ + Phosphate + Undecaprenyl phosphate in the cytosol. Undecaprenyl-diphosphatase, encoded by WP_089849232.1.
- Undecaprenyl phosphate + Uridine 5''-diphospho-{beta}-4-deoxy-4-amino-L-arabinose -> Undecaprenyl phosphate-4-amino-4-deoxy-L-arabinose + UDP in the cytosol. Undecaprenyl phosphate 4-amino-4-deoxy L-arabinose synthase, encoded by WP_089847967.1.
- H2O + Undecaprenyl diphosphate -> H+ + Phosphate + Undecaprenyl phosphate in the extracellular space. Undecaprenyl-diphosphatase (periplasm), encoded by WP_089849232.1.

Genes: WP_089848204.1, WP_089850276.1, WP_089846182.1, WP_089846528.1, WP_089849135.1, WP_089849946.1, WP_089851876.1, WP_089846184.1, WP_089848206.1, WP_089850365.1, WP_089846530.1, WP_089849932.1, WP_089846125.1, WP_089846583.1, WP_089848965.1, WP_089847337.1, WP_089850725.1, WP_089850361.1, WP_089850867.1, WP_089852035.1, WP_089849228.1, WP_089851143.1, WP_089850217.1, WP_089849226.1, WP_089847881.1, WP_089850169.1, WP_089851933.1, WP_089846498.1, WP_089848795.1, WP_089850047.1, WP_089846115.1, WP_089847551.1, WP_089850964.1, WP_089846110.1, WP_089846069.1, WP_089846121.1, WP_089846117.1, WP_089846123.1, WP_089846163.1, WP_089849232.1, WP_089850148.1, WP_089851144.1, WP_089846113.1, WP_089847967.1